L-valine degradation in Billgrantia endophytica

Class: Amino-acid degradation. Proteins placed by automatic annotation (unreviewed entries).

Member: 3-hydroxyisobutyrate dehydrogenase (EC 1.1.1.31). Genes: mmsB (C1H69_22790, A0A2N7TUB7)
  3-hydroxy-2-methylpropanoate + NAD(+) = 2-methyl-3-oxopropanoate + NADH + H(+) [RHEA:17681]
